# Lysine degradation - Arthrobacter polaris
KEGG pathway apoa00310
Organism: Arthrobacter polaris (Prokaryotes > Bacteria > Actinomycetota > Arthrobacter)
Derived from the reference map by orthology, which does not show that the pathway is active here.
Only part of this genome's gene assignments is listed here.
Class: Metabolism > Amino acid metabolism

Reactions
  5-Aminopentanoate <=> 5-Oxopentanoate. 5-Aminopentanoate + 2-Oxoglutarate <=> 5-Oxopentanoate + L-Glutamate (R02274, EC 2.6.1.48). Catalysed by 4-aminobutyrate aminotransferase / (S)-3-amino-2-methylpropionate transaminase / 5-aminovalerate transaminase: J0916_08295, gabT (J0916_12735).
  5-Oxopentanoate <=> Glutarate. 5-Oxopentanoate + NAD+ + H2O <=> Glutarate + NADH + H+ (R02401, EC 1.2.1.20). Catalysed by succinate-semialdehyde dehydrogenase / glutarate-semialdehyde dehydrogenase: J0916_02360, J0916_16235.
  Glutaryl-CoA => Crotonoyl-CoA. Glutaryl-CoA + Electron-transferring flavoprotein <=> Crotonoyl-CoA + Reduced electron-transferring flavoprotein + CO2 (R02488, EC 1.3.8.6). Catalysed by glutaryl-CoA dehydrogenase: J0916_03410, J0916_08130, J0916_08300, J0916_16360.
  Acetoacetyl-CoA => Acetyl-CoA. 2 Acetyl-CoA <=> CoA + Acetoacetyl-CoA (R00238, EC 2.3.1.9). Catalysed by acetyl-CoA C-acetyltransferase: J0916_06710, J0916_06850, J0916_10680, J0916_12285.
  L-Lysine <=> D-Lysine (R00460, EC 5.1.1.10). Catalysed by amino-acid racemase: J0916_01555.
  Enzyme N6-(dihydrolipoyl)lysine => Enzyme N6-(lipoyl)lysine. Enzyme N6-(dihydrolipoyl)lysine + NAD+ <=> Enzyme N6-(lipoyl)lysine + NADH + H+ (R07618, EC 1.8.1.4). Catalysed by dihydrolipoyl dehydrogenase: lpdA (J0916_04745).
  4-Trimethylammoniobutanal => 4-Trimethylammoniobutanoate. 4-Trimethylammoniobutanal + NAD+ + H2O <=> 4-Trimethylammoniobutanoate + NADH + H+ (R03283, EC 1.2.1.3). Catalysed by aldehyde dehydrogenase (NAD+): J0916_01090, J0916_07875, J0916_16665.
